Organism: Aquitalea palustris. Proteins placed by automatic annotation (unreviewed entries).

Sub-pathway: (S)-malate from isocitrate
Step 2 of 2: malate synthase (EC 2.3.3.9). Genes: EAY64_03245 (A0A454JME0)
  glyoxylate + acetyl-CoA + H2O = (S)-malate + CoA + H(+) [RHEA:18181]

Pathway: glyoxylate cycle (carbohydrate metabolism) in Aquitalea palustris.
